Vibrio cholerae infection - Vibrio scophthalmi
KEGG pathway vsc05110
Organism: Vibrio scophthalmi (Prokaryotes > Bacteria > other Gammaproteobacteria > Vibrio)
The steps and any description are KEGG's general ones. This genome's genes are matched to them by orthology.
Class: Human Diseases > Infectious disease: bacterial

[Interactions and regulation (reference wiring, genes placed by orthology)]
  VSVS12_04553 [hlyA]/VSVS12_04580 [hlyA] activates Cl- by phosphorylation.

[Genes]
  VSVS12_04553: Hemolysin ahh1 [K10948]
  VSVS12_04580: Hemolysin [K10948]
